Phosphonate and phosphinate metabolism - Arachis hypogaea (peanut)
KEGG pathway ahf00440
Organism: Arachis hypogaea (peanut) (Eukaryotes > Plants > Eudicots > Pea family)
Derived from the reference map by orthology, which does not show that the pathway is active here.
Class: Metabolism > Metabolism of other amino acids

[Reactions]
* 2-Aminoethylphosphonate => CMP-2-aminoethylphosphonate. CTP + 2-Aminoethylphosphonate <=> Diphosphate + CMP-2-aminoethylphosphonate (R04247, EC 2.7.7.14). Catalysed by ethanolamine-phosphate cytidylyltransferase: 112732372, 112743908, 112751352, 112790709, 112797280, 112802008.
* CMP-2-aminoethylphosphonate => Diacylglyceryl-2-aminoethylphosphonate. CMP-2-aminoethylphosphonate + 1,2-Diacyl-sn-glycerol <=> CMP + Diacylglyceryl-2-aminoethylphosphonate (R04920, EC 2.7.8.1). Catalysed by ethanolaminephosphotransferase: 112719727, 112750474, 112796034, 112802731.
* N-Trimethyl-2-aminoethylphosphonate => CMP-N-trimethyl-2-aminoethylphosphonate. CTP + N-Trimethyl-2-aminoethylphosphonate <=> Diphosphate + CMP-N-trimethyl-2-aminoethylphosphonate (R02590, EC 2.7.7.15). Catalysed by choline-phosphate cytidylyltransferase: 112702668, 112740875, 112741812, 112766468, 112795597, 112796503.
